Organism: Aquilegia oxysepala
Source: MapMan bin assignment (PLAZA 5.0)

Genes assigned to this bin (34):
Aqoxy1G00009, Aqoxy2G03360, Aqoxy6G02160, Aqoxy5G00366, Aqoxy4G02404, Aqoxy2G04127, Aqoxy5G01225, Aqoxy5G02004, Aqoxy1G02211, Aqoxy6G02482, Aqoxy6G02126, Aqoxy7G00219, Aqoxy3G03784, Aqoxy3G04023, Aqoxy2G02770, Aqoxy4G00537, Aqoxy7G02713, Aqoxy4G02789, Aqoxy5G02127, Aqoxy2G00695, Aqoxy6G01182, Aqoxy4G02716, Aqoxy3G00579, Aqoxy7G02115, Aqoxy5G01463,
Aqoxy1G00075, Aqoxy5G01683, Aqoxy1G04290, Aqoxy6G02330, Aqoxy5G02880, Aqoxy6G03039, Aqoxy3G02160, Aqoxy5G02071, Aqoxy4G02826

MapMan bin: RNA biosynthesis > transcriptional regulation > bZIP  transcription factor superfamily > transcription factor (bZIP)
Identifier: 15.5.4.1
Parent bin: RNA biosynthesis > transcriptional regulation > bZIP  transcription factor superfamily
